Organism: Drosophila melanogaster

Inferred computationally, by protein orthology, from the curated human pathway; names of forms and residue numbers follow that pathway's proteins.

Steps (the source gives no order):

Reaction 1: PKC alpha interacts with and phosphorylates KIT
2 ATP [cytosol] + Homologues of PRKCA [cytosol] + KIT (Pvr) [plasma membrane] => p-KIT (S741,746):PKC alpha [plasma membrane] + 2 ADP [cytosol]
Enzyme or catalyst: Homologues of PRKCA [cytosol], calcium,diacylglycerol-dependent serine/threonine kinase activity (EC 2.7.11.13)
Where:
  Homologues of PRKCA = any of PRKCA (Pkc53E), PRKCA (inaC)
  p-KIT (S741,746):PKC alpha = complex of Homologues of PRKCA, p-S741,S746-KIT (Pvr)
  p-S741,S746-KIT (Pvr): with O-phospho-L-serine at 741, O-phospho-L-serine at 746
Evidence (PubMed): 16483568, 7539802, 7520444, 10582339

Reaction 2: Recruitment of CBL to KIT
GRB2:SOS1:p-KIT complex [plasma membrane] + CBL [cytosol] => CBL:Grb2/p-APS:p-c-Kit complex [plasma membrane]
Where:
  GRB2:SOS1:p-KIT complex = complex of GRB2-1:SOS1, p-7Y-KIT:sSCF dimer:p-7Y-KIT
  GRB2-1:SOS1 = complex of drk(1-217), Sos
  p-7Y-KIT:sSCF dimer:p-7Y-KIT = complex of sSCF dimer, 2 p-7Y-KIT (Pvr)
  sSCF dimer = complex of 2 Ghost homologue of KITLG-1(26-190)
  p-7Y-KIT (Pvr): with O4'-phospho-L-tyrosine at 568, O4'-phospho-L-tyrosine at 570, O4'-phospho-L-tyrosine at 703, O4'-phospho-L-tyrosine at 721, O4'-phospho-L-tyrosine at 730, O4'-phospho-L-tyrosine at 823, O4'-phospho-L-tyrosine at 936
  CBL:Grb2/p-APS:p-c-Kit complex = complex of GRB2:SOS1:p-KIT complex, CBL
Evidence (PubMed): 11994499, 17904548, 12444928, 16780420

Participating genes (6): Cbl, Pkc53E, Pvr, Sos, drk, inaC

These steps make up the pathway: Regulation of KIT signaling
Reactome R-DME-1433559

Part of: Signaling by SCF-KIT

Evidence (PubMed): 16483568, 10582339